Organism: Setaria italica
Source: PlantRegMap
Method: promoter motif matches that lie in conserved elements or pass the FunTFBS conservation filter

Targets with a functional binding site (FunTFBS) (41):
Seita.2G018700, Seita.5G464600, Seita.6G186500, Seita.5G427000, Seita.5G317500, Seita.1G187900, Seita.7G268700, Seita.3G330000, Seita.5G416200, Seita.9G557800, Seita.9G124400, Seita.5G320900, Seita.5G068900, Seita.2G444300, Seita.9G389100, Seita.5G058800, Seita.9G157100, Seita.7G067400, Seita.4G233600, Seita.4G107400, Seita.3G403600, Seita.7G195800, Seita.5G471000, Seita.6G063500, Seita.8G030400,
Seita.4G182400, Seita.4G108800, Seita.2G368800, Seita.2G057200, Seita.5G325800, Seita.7G244300, Seita.8G251200, Seita.5G302800, Seita.7G213900, Seita.5G069000, Seita.6G192900, Seita.3G347600, Seita.6G212200, Seita.1G092000, Seita.4G030900, Seita.5G056300

Targets with a motif in a conserved element (141):
Seita.1G040200 Seita.3G018400 Seita.5G260500 Seita.5G316100 Seita.1G292900 Seita.5G143300 Seita.5G411200 Seita.2G366600 Seita.4G094300 Seita.5G281100 Seita.2G060600 Seita.6G247600 Seita.2G111100 Seita.7G296900 Seita.5G407000 Seita.9G389900 Seita.9G341500 Seita.5G107300 Seita.1G112900 Seita.9G465600 Seita.2G237800 Seita.9G206900 Seita.3G014700 Seita.3G036300 Seita.7G260400
Seita.3G188900 Seita.1G167900 Seita.9G031700 Seita.1G208300 Seita.1G065800 Seita.4G127700 Seita.3G102500 Seita.5G333900 Seita.2G118000 Seita.3G140700 Seita.5G215600 Seita.9G112800 Seita.3G197100 Seita.2G179400 Seita.5G051900 Seita.5G339700 Seita.6G074400 Seita.4G048300 Seita.3G351800 Seita.2G201800 Seita.8G037500 Seita.5G346200 Seita.2G420400 Seita.3G343800 Seita.4G111400
Seita.4G192300 Seita.2G286100 Seita.2G414500 Seita.4G133200 Seita.9G296300 Seita.5G081600 Seita.2G056700 Seita.3G172200 Seita.5G054900 Seita.J026500 Seita.1G280000 Seita.9G130200 Seita.1G004900 Seita.1G369800 Seita.5G123400 Seita.3G277100 Seita.2G384200 Seita.2G115700 Seita.1G324000 Seita.5G380000 Seita.9G463000 Seita.7G238400 Seita.2G181700 Seita.3G246700 Seita.5G158100
Seita.5G372700 Seita.3G310300 Seita.3G337900 Seita.5G081500 Seita.9G081600 Seita.5G225100 Seita.3G170000 Seita.5G160900 Seita.9G171300 Seita.2G372800 Seita.9G531100 Seita.9G095900 Seita.4G287400 Seita.5G107600 Seita.9G080500 Seita.3G392400 Seita.1G067300 Seita.8G101200 Seita.6G082100 Seita.5G339600 Seita.8G136500 Seita.3G363700 Seita.8G142300 Seita.2G343700 Seita.1G317300
Seita.1G278800 Seita.9G086600 Seita.3G236800 Seita.9G545800 Seita.9G158100 Seita.9G337500 Seita.9G318200 Seita.5G298400 Seita.9G564200 Seita.8G025700 Seita.3G146500 Seita.6G154500 Seita.3G017000 Seita.9G235600 Seita.2G352600 Seita.1G099000 Seita.4G018900 Seita.7G185900 Seita.9G486500 Seita.4G187300 Seita.4G034000 Seita.5G224300 Seita.2G072100 Seita.1G232600 Seita.6G247500
Seita.1G065300 Seita.2G300300 Seita.7G141900 Seita.4G185000 Seita.9G525000 Seita.6G051500 Seita.3G391500 Seita.3G054300 Seita.7G334300 Seita.3G322700 Seita.9G158200 Seita.4G041800 Seita.1G369900 Seita.2G187500 Seita.9G086500 Seita.7G241300

Regulon: Seita.9G055600 targets
